Sulfur metabolism in Rotaria socialis

Class: Energy metabolism. Proteins placed by automatic annotation (unreviewed entries).

Member: nitrate reductase [NAD(P)H] (EC 1.7.1.2); nitrate reductase (NADPH) (EC 1.7.1.3). Genes: UJA718_LOCUS29159 (A0A817S173)
  nitrite + NADP(+) + H2O = nitrate + NADPH + H(+) [RHEA:19061]
Other members. Genes: UJA718_LOCUS25352 (A0A818Q0P1), UJA718_LOCUS11845 (A0A820H2W0)
